A KEGG organism pathway
Organism: Myotis lucifugus (little brown bat) (Eukaryotes > Animals > Mammals > Chiroptera)
Genes are placed on KEGG's reference pathway by orthology. The organism may not use every step.

## Interactions and regulation (reference wiring, genes placed by orthology)
  RSPO1 group (RSPO1, RSPO2, RSPO3, RSPO4) is linked to LGR4/LGR5 (relation type not given).
  RSPO1 group inhibits RNF43 and ZNRF3.
  ZNRF3 inhibits FZD3 group (FZD3, FZD4, FZD8, FZD5, FZD6, FZD7, FZD1, FZD9).
  FZD3 group acts indirectly on DVL3/DVL2.
  DVL3/DVL2 inhibits GSK3B.
  DVL3/DVL2 binds CSNK2A2/CSNK2A1/CSNK2B.
  GSK3B binds 102425438 [FRAT1].
  GSK3B inhibits CTNNB1 by phosphorylation.
  102425438 [FRAT1] binds DVL3/DVL2.
  CTNNB1 activates TCF7 group (TCF7, TCF7L1, TCF7L2, LEF1).
  TCF7 group induces expression of MYC, JUN, FOSL1, CCND1/CCND2/CCND3, PPARD and MMP7.
  RNF43 inhibits FZD3 group.
  PORCN activates WNT2 group (WNT2, WNT2B, WNT3, WNT5A, WNT5B, WNT6, WNT7A, WNT8A, WNT8B, WNT9B, WNT9A, WNT10A, WNT10B, WNT11, WNT16, WNT1).
  WNT2 group activates FZD3 group and LRP5/LRP6.
  LRP5/LRP6 binds FZD3 group.
  CER1 inhibits WNT2 group.
  NOTUM inhibits WNT2 group.
  SFRP1 group (SFRP1, SFRP2, FRZB, SFRP4, SFRP5) inhibits WNT2 group and FZD3 group.
  CXXC4 inhibits DVL3/DVL2.
  PRKACA/PRKACB binds PSEN1.
  PRKACA/PRKACB inhibits GSK3B.
  PRKACA/PRKACB phosphorylates CTNNB1.
  PSEN1 activates CTNNB1.
  CSNK1A1 binds AXIN1/AXIN2 and CTNNB1.
  AXIN1/AXIN2 binds 102430370 [CSNK1E], DVL3/DVL2, GSK3B, APC2/APC and CTNNB1.
  APC2/APC binds CTNNB1 and DVL3/DVL2.
  LZTS2 inhibits CTNNB1.
  MAP3K7 phosphorylates NLK.
  NLK inhibits TCF7 group by phosphorylation.
  CHD8 inhibits CTNNB1.
  RUVBL1 binds TCF7 group and CTNNB1.
  SMAD4 activates TCF7 group.
  CREBBP/EP300 binds TCF7 group.
  WIF1 inhibits WNT2 group.
  DKK1/DKK2 inhibits LRP5/LRP6.
  SOST inhibits LRP5/LRP6.
  BAMBI activates LRP5/LRP6 and FZD3 group by binding.
  BAMBI activates DVL3/DVL2.
  APCDD1L/APCDD1 inhibits WNT2 group and LRP5/LRP6.
  NKD2/NKD1 activates DVL3/DVL2.
  NKD2/NKD1 inhibits DVL3/DVL2.
  DVL3/DVL2 acts indirectly on RAC1/RAC2.
  DVL3/DVL2 binds 102421042 [VANGL] and PRICKLE4 group (PRICKLE4, PRICKLE2, PRICKLE3, PRICKLE1).
  PRICKLE4 group binds 102421042 [VANGL].
  RAC1/RAC2 activates MAPK9/MAPK8/MAPK10.
  SENP2 inhibits DVL3/DVL2.
  TP53 acts indirectly on SIAH1/102430783 [SIAH1]/102441671 [SIAH1].
  SIAH1/102430783 [SIAH1]/102441671 [SIAH1] binds CACYBP and CTNNB1.
  CACYBP binds SKP1.
  SKP1 binds TBL1XR1/TBL1X/102436492 [TBL1].
  TBL1XR1/TBL1X/102436492 [TBL1] binds APC2/APC.
  TBL1XR1/TBL1X/102436492 [TBL1] ubiquitinates CTNNB1.
  APC2/APC binds SKP1.
  BTRC/FBXW11 ubiquitinates CTNNB1.
  BTRC/FBXW11 binds SKP1.
  SKP1 binds CUL1.
  CUL1 binds RBX1.
  102432247 [MCC] inhibits CCAR2.
  CCAR2 inhibits SIRT1.
  SIRT1 inhibits CTNNB1.
  SOX17 inhibits TCF7 group.
  CTBP1/CTBP2 inhibits TCF7 group.
  TLE3 group (TLE3, TLE2, TLE6, TLE4, TLE1) inhibits TCF7 group.
  CTNND2 inhibits TCF7 group.
  RHOA/102430746 [RHOA] acts indirectly on MAPK9/MAPK8/MAPK10.
  RHOA/102430746 [RHOA] dissociates from DAAM1.
  RHOA/102430746 [RHOA] activates ROCK2.
  DAAM1 binds DVL3/DVL2.
  WNT11 activates FZD3 group.
  FZD3 group binds GPC4, ROR1/ROR2 and RYK.
  INVS binds DVL3/DVL2.
  WNT5A/WNT5B activates FZD3 group.
  FZD3 group acts indirectly on PLCB1 group (PLCB1, PLCB2, PLCB3, PLCB4, 102432706 [PLCB]).
  PLCB1 group is linked to CAMK2G/CAMK2A/102428043 [CAMK2], PPP3CC group (PPP3CC, PPP3CA, PPP3CB, PPP3R1, PPP3R2) and PRKCA/PRKCB/102419083 [PRKCG] via Calcium cation.
  PPP3CC group dephosphorylates NFATC1 group (NFATC1, NFATC2, NFATC3, NFATC4).

## Genes
  PORCN (102423004): LOW QUALITY PROTEIN: protein-serine O-palmitoleoyltransferase porcupine [K00181; EC 2.3.1.250]
  WNT2 (102417121): protein Wnt-2 [K00182]
  WNT2B (102440610): LOW QUALITY PROTEIN: protein Wnt-2b [K00182]
  WNT3 (102429304): proto-oncogene Wnt-3 [K00312]
  WNT5A (102422483): protein Wnt-5a [K00444]
  WNT5B (102436468): protein Wnt-5b [K00444]
  WNT6 (102420490): protein Wnt-6 [K00445]
  WNT7A (102440256): protein Wnt-7a [K00572]
  WNT8A (102417803): protein Wnt-8a isoform X1 [K00714]
  WNT8B (102427177): protein Wnt-8b [K00714]
  WNT9B (102417616): protein Wnt-9b [K01064]
  WNT9A (102427165): protein Wnt-9a [K01064]
  WNT10A (102425605): protein Wnt-10a isoform X1 [K01357]
  WNT10B (102436360): protein Wnt-10b [K01357]
  WNT11 (102429600): protein Wnt-11 isoform X1 [K01384]
  MMP7 (102425259): matrilysin [K01397; EC 3.4.24.23]
  WNT16 (102440107): LOW QUALITY PROTEIN: protein Wnt-16 [K01558]
  CER1 (102428793): cerberus 1 [K01645]
  WIF1 (102425053): WNT inhibitory factor 1 [K01691]
  APC2 (102420488): adenomatous polyposis coli protein 2 isoform X1 [K02085]
  APC (102438347): adenomatous polyposis coli protein isoform X2 [K02085]
  CTNNB1 (102441147): catenin beta-1 isoform X1 [K02105]
  AXIN1 (102421524): axin-1 isoform X1 [K02157]
  DKK1 (102423432): dickkopf 1/2/4 [K02165]
  DKK2 (102441230): dickkopf 1/2/4 [K02165]
  SFRP1 (102426200): secreted frizzled-related protein 1 [K02166]
  SFRP2 (102425068): secreted frizzled-related protein 2 [K02176]
  SFRP4 (102434774): secreted frizzled-related protein 4 [K02185]
  SFRP5 (102424814): secreted frizzled-related protein 5 [K02222]
  FZD3 (102437539): frizzled-3 isoform X1 [K02329]
  DVL3 (102419260): segment polarity protein dishevelled homolog DVL-3 [K02353]
  DVL2 (102424701): segment polarity protein dishevelled homolog DVL-2 [K02353]
  FZD4 (102432960): frizzled-4 isoform X1 [K02354]
  FZD8 (102420951): LOW QUALITY PROTEIN: frizzled-8 [K02375]
  FZD5 (102429852): LOW QUALITY PROTEIN: frizzled-5 [K02375]
  FZD6 (102442257): frizzled-6 [K02376]
  FZD7 (102433622): frizzled-7 [K02432]
  FZD1 (102438581): frizzled-1 [K02432]
  TCF7 (102433022): transcription factor 7 isoform X4 [K02620]
  PRKCA (102438932): protein kinase C alpha type isoform X2 [K02677; EC 2.7.11.13]
  FZD9 (102435819): LOW QUALITY PROTEIN: frizzled-9 [K02842]
  LRP5 (102423336): LOW QUALITY PROTEIN: low-density lipoprotein receptor-related protein 5 [K03068]
  LRP6 (102427391): low-density lipoprotein receptor-related protein 6 isoform X1 [K03068]
  102425438: proto-oncogene FRAT1 [K03069]
  GSK3B (102428794): glycogen synthase kinase-3 beta isoform X13 [K03083; EC 2.7.11.26]
  SKP1 (102432509): S-phase kinase-associated protein 1 [K03094]
  CSNK2A2 (102424956): casein kinase II subunit alpha' [K03097; EC 2.7.11.1]
  CSNK2A1 (102437183): casein kinase II subunit alpha isoform X1 [K03097; EC 2.7.11.1]
  CSNK2B (102431539): casein kinase II subunit beta [K03115]
  WNT1 (102433775): proto-oncogene Wnt-1 [K03209]
  NKD2 (102428420): naked cuticle [K03213]
  NKD1 (102439210): naked cuticle [K03213]
  CXXC4 (102425709): Dvl-binding protein IDAX [K03344]
  SENP2 (102417666): LOW QUALITY PROTEIN: sentrin-specific protease 2 [K03345; EC 3.4.22.68]
  CUL1 (102421559): cullin-1 isoform X1 [K03347]
  BTRC (102427664): F-box/WD repeat-containing protein 1A isoform X1 [K03362]
  FBXW11 (102432689): F-box/WD repeat-containing protein 11 isoform X1 [K03362]
  RBX1 (102431403): E3 ubiquitin-protein ligase RBX1 [K03868; EC 2.3.2.32]
  LGR5 (102435853): leucine-rich repeat-containing G protein-coupled receptor 5 [K04308]
  LGR4 (102440394): leucine-rich repeat-containing G protein-coupled receptor 4 [K04309]
  PRKACA (102417960): LOW QUALITY PROTEIN: cAMP-dependent protein kinase catalytic subunit alpha [K04345; EC 2.7.11.11]
  PRKACB (102437773): cAMP-dependent protein kinase catalytic subunit beta isoform X1 [K04345; EC 2.7.11.11]
  PPP3CC (102421207): serine/threonine-protein phosphatase 2B catalytic subunit gamma isoform isoform X1 [K04348; EC 3.1.3.16]
  PPP3CA (102434410): serine/threonine-protein phosphatase 2B catalytic subunit alpha isoform isoform X1 [K04348; EC 3.1.3.16]
  PPP3CB (102441003): serine/threonine-protein phosphatase 2B catalytic subunit beta isoform isoform X1 [K04348; EC 3.1.3.16]
  MYC (102426511): myc proto-oncogene protein [K04377]
  AXIN2 (102432404): axin-2 [K04385]
  RAC1 (102435667): ras-related C3 botulinum toxin substrate 1 isoform X1 [K04392]
  MAP3K7 (102429407): mitogen-activated protein kinase kinase kinase 7 isoform X1 [K04427; EC 2.7.11.25]
  MAPK9 (102418507): mitogen-activated protein kinase 9 isoform X1 [K04440; EC 2.7.11.24]
  MAPK8 (102430582): mitogen-activated protein kinase 8 isoform X1 [K04440; EC 2.7.11.24]
  MAPK10 (102437455): mitogen-activated protein kinase 10 isoform X1 [K04440; EC 2.7.11.24]
  NFATC1 (102428507): nuclear factor of activated T-cells, cytoplasmic 1 [K04446]
  JUN (102437415): LOW QUALITY PROTEIN: transcription factor AP-1 [K04448]
  TP53 (102431418): cellular tumor antigen p53 isoform X2 [K04451]
  NLK (102424419): serine/threonine-protein kinase NLK [K04468; EC 2.7.11.24]
  TCF7L1 (102417756): transcription factor 7-like 1 [K04490]
  TCF7L2 (102428683): transcription factor 7-like 2 isoform X5 [K04491]
  LEF1 (102439262): lymphoid enhancer-binding factor 1 isoform X3 [K04492]
  CHD8 (102432708): chromodomain-helicase-DNA-binding protein 8 isoform X2 [K04494; EC 5.6.2.-]
  SOX17 (102427708): transcription factor SOX17 (SOX group F) [K04495]
  CTBP1 (102420117): C-terminal-binding protein 1 [K04496; EC 1.1.1.428]
  CTBP2 (102432907): LOW QUALITY PROTEIN: C-terminal-binding protein 2 [K04496; EC 1.1.1.428]
  TLE3 (102418857): transducin-like enhancer protein 3 isoform X6 [K04497]
  TLE2 (102424658): transducin-like enhancer protein 2 isoform X1 [K04497]
  TLE6 (102425598): transducin-like enhancer protein 6 [K04497]
  TLE4 (102426053): transducin-like enhancer protein 4 isoform X4 [K04497]
  TLE1 (102429567): transducin-like enhancer protein 1 isoform X1 [K04497]
  CREBBP (102424403): CREB-binding protein isoform X4 [K04498; EC 2.3.1.48]
  EP300 (102430864): histone acetyltransferase p300 isoform X2 [K04498; EC 2.3.1.48]
  RUVBL1 (102427025): ruvB-like 1 [K04499; EC 5.6.2.4]
  SMAD4 (102419263): mothers against decapentaplegic homolog 4 isoform X1 [K04501]
  FOSL1 (102430462): fos-related antigen 1 isoform X1 [K04502]
  CCND1 (102441858): G1/S-specific cyclin-D1 isoform X1 [K04503]
  PPARD (102434857): peroxisome proliferator-activated receptor delta [K04504]
  PSEN1 (102435757): presenilin-1 isoform X5 [K04505; EC 3.4.23.-]
  SIAH1 (102418970): E3 ubiquitin-protein ligase SIAH1 isoform X2 [K04506; EC 2.3.2.27]
  102430783: E3 ubiquitin-protein ligase SIAH1-like [K04506; EC 2.3.2.27]
  102441671: LOW QUALITY PROTEIN: E3 ubiquitin-protein ligase Siah1-like [K04506; EC 2.3.2.27]
  CACYBP (102420534): calcyclin binding protein [K04507]
  TBL1XR1 (102418056): LOW QUALITY PROTEIN: F-box-like\/WD repeat-containing protein TBL1XR1 [K04508]
  TBL1X (102427398): F-box-like\/WD repeat-containing protein TBL1X isoform X1 [K04508]
  102436492: F-box-like\/WD repeat-containing protein TBL1X [K04508]
  102421042: vang-like protein 1 [K04510]
  PRICKLE4 (102426374): prickle [K04511]
  PRICKLE2 (102430508): prickle [K04511]
  PRICKLE3 (102433178): prickle [K04511]
  PRICKLE1 (102435809): prickle [K04511]
  DAAM1 (102439044): disheveled-associated activator of morphogenesis 1 isoform X1 [K04512]
  RHOA (102422264): transforming protein RhoA [K04513]
  102430746: transforming protein RhoA-like isoform X1 [K04513]
  CAMK2G (102427134): calcium/calmodulin-dependent protein kinase type II subunit gamma isoform X5 [K04515; EC 2.7.11.17]
  102428043: LOW QUALITY PROTEIN: calcium/calmodulin-dependent protein kinase type II subunit delta-like [K04515; EC 2.7.11.17]
  CAMK2A (102440347): calcium/calmodulin-dependent protein kinase type II subunit alpha isoform X1 [K04515; EC 2.7.11.17]
  CELSR2 (102435436): cadherin EGF LAG seven-pass G-type receptor 2 [K04601]
  102428994: cadherin EGF LAG seven-pass G-type receptor 3 [K04602]
  ROR1 (102441206): inactive tyrosine-protein kinase transmembrane receptor ROR1 [K05122; EC 2.7.10.1]
  ROR2 (102433012): tyrosine-protein kinase transmembrane receptor ROR2 [K05123; EC 2.7.10.1]
  RYK (102440450): tyrosine-protein kinase RYK isoform X2 [K05128; EC 2.7.10.1]
  PLCB1 (102429686): 1-phosphatidylinositol 4,5-bisphosphate phosphodiesterase beta-1 [K05858; EC 3.1.4.11]
  PLCB2 (102432440): LOW QUALITY PROTEIN: 1-phosphatidylinositol 4,5-bisphosphate phosphodiesterase beta-2 [K05858; EC 3.1.4.11]
  102432706: 1-phosphatidylinositol 4,5-bisphosphate phosphodiesterase beta-1 [K05858; EC 3.1.4.11]
  PLCB3 (102438291): 1-phosphatidylinositol 4,5-bisphosphate phosphodiesterase beta-3 [K05858; EC 3.1.4.11]
  PLCB4 (102441813): 1-phosphatidylinositol 4,5-bisphosphate phosphodiesterase beta-4 isoform X2 [K05858; EC 3.1.4.11]
  PPP3R1 (102428803): calcineurin subunit B type 1 [K06268]
  PPP3R2 (102430192): calcineurin subunit B type 2 [K06268]
  RAC2 (102418852): ras-related C3 botulinum toxin substrate 2 [K07860]
  GPC4 (102417225): glypican 4 [K08110]
  CSNK1A1 (102433998): casein kinase I isoform X4 [K08957; EC 2.7.11.1]
  102430370: casein kinase I isoform X5 [K08960; EC 2.7.11.1]
  CCND2 (102422703): G1/S-specific cyclin-D2 [K10151]
  CCND3 (102435083): G1/S-specific cyclin-D3 isoform X1 [K10152]
  BAMBI (102427608): BMP and activin membrane-bound inhibitor [K10162]
  SIRT1 (102421566): NAD-dependent protein deacetylase sirtuin-1 [K11411; EC 2.3.1.286]
  RNF43 (102434306): E3 ubiquitin-protein ligase RNF43 isoform X1 [K15694; EC 2.3.2.27]
  ZNRF3 (102424121): E3 ubiquitin-protein ligase ZNRF3 [K16273; EC 2.3.2.27]
  SOST (102430220): sclerostin [K16834]
  NFATC2 (102441857): LOW QUALITY PROTEIN: nuclear factor of activated T-cells, cytoplasmic 2 [K17332]
  NFATC3 (102426111): nuclear factor of activated T-cells, cytoplasmic 3 isoform X1 [K17333]
  NFATC4 (102417139): nuclear factor of activated T-cells, cytoplasmic 4 [K17334]
  ROCK2 (102431516): rho-associated protein kinase 2 [K17388; EC 2.7.11.39]
  RSPO1 (102421304): R-spondin 1 [K19471]
  INVS (102429019): inversin [K19626]
  PRKCB (102428240): protein kinase C beta type [K19662; EC 2.7.11.13]
  102419083: protein kinase C gamma type-like [K19663; EC 2.7.11.13]
  NOTUM (102423979): palmitoleoyl-protein carboxylesterase NOTUM [K19882; EC 3.1.1.98]
  ANKRD6 (102426083): ankyrin repeat domain-containing protein 6 isoform X2 [K21435]
  102418231: WNT1-inducible-signaling pathway protein 1 [K22471]
  RSPO2 (102433067): R-spondin 2 [K23097]
  RSPO3 (102429115): R-spondin 3 [K23098]
  RSPO4 (102438918): R-spondin 4 [K23099]
  CBY1 (102439399): protein chibby 1 [K23402]
  CTNND2 (102437439): catenin delta-2 [K23491]
  SMAD3 (102427892): mothers against decapentaplegic homolog 3 isoform X1 [K23605]
  FRZB (102426338): secreted frizzled-related protein 3 [K25481]
  CCDC88C (102433934): protein Daple [K25811]
  APCDD1L (102426416): protein APCDD1 [K25812]
  APCDD1 (102426804): protein APCDD1 [K25812]
  CCAR2 (102422027): cell cycle and apoptosis regulator protein 2 isoform X1 [K25816]
  LZTS2 (102429850): leucine zipper putative tumor suppressor 2 [K26471]
  102432247: colorectal mutant cancer protein [K26734]

Name of this pathway: Wnt signaling pathway - Myotis lucifugus (little brown bat)
KEGG pathway mlf04310
Class: Environmental Information Processing > Signal transduction

Wnt proteins are secreted morphogens that are required for basic developmental processes, such as cell-fate specification, progenitor-cell proliferation and the control of asymmetric cell division, in many different species and organs. There are at least three different Wnt pathways: the canonical pathway, the planar cell polarity (PCP) pathway and the Wnt/Ca2+ pathway. In the canonical Wnt pathway, the major effect of Wnt ligand binding to its receptor is the stabilization of cytoplasmic beta-catenin through inhibition of the bea-catenin degradation complex. Beta-catenin is then free to enter the nucleus and activate Wnt-regulated genes through its interaction with TCF (T-cell factor) family transcription factors and concomitant recruitment of coactivators. Planar cell polarity (PCP) signaling leads to the activation of the small GTPases RHOA (RAS homologue gene-family member A) and RAC1, which activate the stress kinase JNK (Jun N-terminal kinase) and ROCK (RHO-associated coiled-coil-containing protein kinase 1) and leads to remodelling of the cytoskeleton and changes in cell adhesion and motility. WNT-Ca2+ signalling is mediated through G proteins and phospholipases and leads to transient increases in cytoplasmic free calcium that subsequently activate the kinase PKC (protein kinase C) and CAMKII (calcium calmodulin mediated kinase II) and the phosphatase calcineurin.
